CD274
Organism: Ovis aries

Receptors in cell-cell communication lists:
- CD80: listed by ConnectomeDB2025; inferred from the human pair; PMID 17629517, 18585785, 20587542, 37036990
- PDCD1: listed by ConnectomeDB2025; inferred from the human pair; PMID 18287011, 20587542, 29247197